Organism: Alkalibacterium gilvum. Proteins placed by automatic annotation (unreviewed entries).

Sub-pathway: S-adenosyl-L-methionine from L-methionine
Step 1 of 1: methionine adenosyltransferase (EC 2.5.1.6). Genes: metK (SAMN04488113_13220, A0A1H6UTS5)
  L-methionine + ATP + H2O = S-adenosyl-L-methionine + phosphate + diphosphate [RHEA:21080]

Pathway: S-adenosyl-L-methionine biosynthesis (amino-acid biosynthesis) in Alkalibacterium gilvum.
